# Peptidoglycan biosynthesis - Biomaibacter acetigenes
KEGG pathway bacg00550
Organism: Biomaibacter acetigenes (Prokaryotes > Bacteria > Clostridia > Biomaibacter)
Genes are placed on KEGG's reference pathway by orthology. The organism may not use every step.
Only part of this genome's gene assignments is listed here.
Class: Metabolism > Glycan biosynthesis and metabolism

Peptidoglycan is a macromolecule made of long aminosugar strands cross-linked by short peptides. It forms the cell wall in bacteria surrounding the cytoplasmic membrane. The glycan strands are typically comprised of repeating N-acetylglucosamine (GlcNAc) and N-acetylmuramic acid (MurNAc) disaccharides. Each MurNAc is linked to a peptide of three to five amino acid residues. Disaccharide subunits are first assembled on the cytoplasmic side of the bacterial membrane on a polyisoprenoid anchor (lipid I and II). Polymerization of disaccharide subunits by transglycosylases and cross-linking of glycan strands by transpeptidases occur on the other side of the membrane. Bacterial cell wall biosynthesis inhibitors form a major class of antibiotics.

## Reactions
* UDP-N-acetyl-alpha-D-glucosamine => UDP-N-acetyl-3-(1-carboxyvinyl)-D-glucosamine. Phosphoenolpyruvate + UDP-N-acetyl-alpha-D-glucosamine <=> UDP-N-acetyl-3-(1-carboxyvinyl)-D-glucosamine + Orthophosphate (R00660, EC 2.5.1.7). Catalysed by UDP-N-acetylglucosamine 1-carboxyvinyltransferase: murA (D2962_06735), murA (D2962_15275).
* UDP-N-acetyl-3-(1-carboxyvinyl)-D-glucosamine => UDP-N-acetylmuramate. UDP-N-acetylmuramate + NAD+ <=> UDP-N-acetyl-3-(1-carboxyvinyl)-D-glucosamine + NADH + H+ (R03191, EC 1.3.1.98). Catalysed by UDP-N-acetylmuramate dehydrogenase: murB (D2962_05440).
* UDP-N-acetylmuramate => UDP-N-acetylmuramoyl-L-alanine. ATP + UDP-N-acetylmuramate + L-Alanine <=> ADP + Orthophosphate + UDP-N-acetylmuramoyl-L-alanine (R03193, EC 6.3.2.8). Catalysed by UDP-N-acetylmuramate--alanine ligase: D2962_06730.
* UDP-N-acetylmuramoyl-L-alanine => UDP-N-acetylmuramoyl-L-alanyl-D-glutamate. ATP + UDP-N-acetylmuramoyl-L-alanine + D-Glutamate <=> ADP + Orthophosphate + UDP-N-acetylmuramoyl-L-alanyl-D-glutamate (R02783, EC 6.3.2.9). Catalysed by UDP-N-acetylmuramoylalanine--D-glutamate ligase: D2962_06715.
* UDP-N-acetylmuramoyl-L-alanyl-gamma-D-glutamyl-L-lysine + D-Alanyl-D-alanine => UDPMurNAc(oyl-L-Ala-D-gamma-Glu-L-Lys-D-Ala-D-Ala). ATP + UDP-N-acetylmuramoyl-L-alanyl-gamma-D-glutamyl-L-lysine + D-Alanyl-D-alanine <=> ADP + Orthophosphate + UDPMurNAc(oyl-L-Ala-D-gamma-Glu-L-Lys-D-Ala-D-Ala) (R04573, EC 6.3.2.10). Catalysed by UDP-N-acetylmuramoyl-tripeptide--D-alanyl-D-alanine ligase: D2962_06705.
* UDPMurNAc(oyl-L-Ala-D-gamma-Glu-L-Lys-D-Ala-D-Ala) + di-trans,poly-cis-Undecaprenyl phosphate => MurAc(oyl-L-Ala-D-gamma-Glu-L-Lys-D-Ala-D-Ala)-diphospho-undecaprenol. UDPMurNAc(oyl-L-Ala-D-gamma-Glu-L-Lys-D-Ala-D-Ala) + di-trans,poly-cis-Undecaprenyl phosphate <=> UMP + MurAc(oyl-L-Ala-D-gamma-Glu-L-Lys-D-Ala-D-Ala)-diphospho-undecaprenol (R05629, EC 2.7.8.13). Catalysed by phospho-N-acetylmuramoyl-pentapeptide-transferase: D2962_06710.
* MurAc(oyl-L-Ala-D-gamma-Glu-L-Lys-D-Ala-D-Ala)-diphospho-undecaprenol => Undecaprenyl-diphospho-N-acetylmuramoyl-(N-acetylglucosamine)-L-alanyl-gamma-D-glutamyl-L-lysyl-D-alanyl-D-alanine. MurAc(oyl-L-Ala-D-gamma-Glu-L-Lys-D-Ala-D-Ala)-diphospho-undecaprenol + UDP-N-acetyl-alpha-D-glucosamine <=> Undecaprenyl-diphospho-N-acetylmuramoyl-(N-acetylglucosamine)-L-alanyl-gamma-D-glutamyl-L-lysyl-D-alanyl-D-alanine + UDP (R05662, EC 2.4.1.227). Catalysed by UDP-N-acetylglucosamine--N-acetylmuramyl-(pentapeptide) pyrophosphoryl-undecaprenol N-acetylglucosamine transferase: murG (D2962_06725).
* UDP-N-acetylmuramoyl-L-alanyl-D-glutamate => UDP-N-acetylmuramoyl-L-alanyl-gamma-D-glutamyl-meso-2,6-diaminopimelate. ATP + UDP-N-acetylmuramoyl-L-alanyl-D-glutamate + meso-2,6-Diaminoheptanedioate <=> ADP + Orthophosphate + UDP-N-acetylmuramoyl-L-alanyl-gamma-D-glutamyl-meso-2,6-diaminopimelate (R02788, EC 6.3.2.13). Catalysed by UDP-N-acetylmuramoyl-L-alanyl-D-glutamate--2,6-diaminopimelate ligase: D2962_06700.
* UDP-N-acetylmuramoyl-L-alanyl-gamma-D-glutamyl-meso-2,6-diaminopimelate + D-Alanyl-D-alanine => UDP-N-acetylmuramoyl-L-alanyl-D-glutamyl-6-carboxy-L-lysyl-D-alanyl-D-alanine. ATP + UDP-N-acetylmuramoyl-L-alanyl-gamma-D-glutamyl-meso-2,6-diaminopimelate + D-Alanyl-D-alanine <=> ADP + Orthophosphate + UDP-N-acetylmuramoyl-L-alanyl-D-glutamyl-6-carboxy-L-lysyl-D-alanyl-D-alanine (R04617, EC 6.3.2.10). Catalysed by UDP-N-acetylmuramoyl-tripeptide--D-alanyl-D-alanine ligase: D2962_06705.
* UDP-N-acetylmuramoyl-L-alanyl-D-glutamyl-6-carboxy-L-lysyl-D-alanyl-D-alanine + di-trans,poly-cis-Undecaprenyl phosphate => Undecaprenyl-diphospho-N-acetylmuramoyl-L-alanyl-D-glutamyl-meso-2,6-diaminopimeloyl-D-alanyl-D-alanine. UDP-N-acetylmuramoyl-L-alanyl-D-glutamyl-6-carboxy-L-lysyl-D-alanyl-D-alanine + di-trans,poly-cis-Undecaprenyl phosphate <=> UMP + Undecaprenyl-diphospho-N-acetylmuramoyl-L-alanyl-D-glutamyl-meso-2,6-diaminopimeloyl-D-alanyl-D-alanine (R05630, EC 2.7.8.13). Catalysed by phospho-N-acetylmuramoyl-pentapeptide-transferase: D2962_06710.
* Undecaprenyl-diphospho-N-acetylmuramoyl-L-alanyl-D-glutamyl-meso-2,6-diaminopimeloyl-D-alanyl-D-alanine => Undecaprenyl-diphospho-N-acetylmuramoyl-(N-acetylglucosamine)-L-alanyl-D-glutamyl-meso-2,6-diaminopimeloyl-D-alanyl-D-alanine. Undecaprenyl-diphospho-N-acetylmuramoyl-L-alanyl-D-glutamyl-meso-2,6-diaminopimeloyl-D-alanyl-D-alanine + UDP-N-acetyl-alpha-D-glucosamine <=> Undecaprenyl-diphospho-N-acetylmuramoyl-(N-acetylglucosamine)-L-alanyl-D-glutamyl-meso-2,6-diaminopimeloyl-D-alanyl-D-alanine + UDP (R05032, EC 2.4.1.227). Catalysed by UDP-N-acetylglucosamine--N-acetylmuramyl-(pentapeptide) pyrophosphoryl-undecaprenol N-acetylglucosamine transferase: murG.
* UDP-N-acetyl-3-(1-carboxyvinyl)-D-glucosamine => UDP-N-acetylmuramate. UDP-N-acetylmuramate + NADP+ <=> UDP-N-acetyl-3-(1-carboxyvinyl)-D-glucosamine + NADPH + H+ (R03192, EC 1.3.1.98). Catalysed by UDP-N-acetylmuramate dehydrogenase: murB.
* D-Alanine <=> D-Alanyl-D-alanine. ATP + 2 D-Alanine <=> ADP + Orthophosphate + D-Alanyl-D-alanine (R01150, EC 6.3.2.4). Catalysed by D-alanine-D-alanine ligase: D2962_12825.
* di-trans,poly-cis-Undecaprenyl diphosphate => di-trans,poly-cis-Undecaprenyl phosphate. di-trans,poly-cis-Undecaprenyl diphosphate + H2O <=> di-trans,poly-cis-Undecaprenyl phosphate + Orthophosphate (R05627, EC 3.6.1.27). Catalysed by undecaprenyl-diphosphatase: D2962_04885; undecaprenyl-diphosphatase: D2962_03880.

## Other genes on the map
* spoVE (D2962_06720): peptidoglycan glycosyltransferase [K03588; EC 2.4.99.28]
* D2962_14165: peptidoglycan glycosyltransferase [K03588; EC 2.4.99.28]
* mrdA (D2962_10490): penicillin-binding protein 2 [K05515; EC 3.4.16.4]
* rodA (D2962_10465): peptidoglycan glycosyltransferase [K05837; EC 2.4.99.28]
* D2962_08570: D-alanyl-D-alanine carboxypeptidase [K07258; EC 3.4.16.4]
* D2962_08680: D-alanyl-D-alanine carboxypeptidase [K07258; EC 3.4.16.4]
* D2962_10255: D-alanyl-D-alanine carboxypeptidase [K07258; EC 3.4.16.4]
* D2962_06695: stage V sporulation protein D [K08384]
